Pathway: Fructose and mannose metabolism - Vagococcus teuberi
KEGG pathway vte00051
Organism: Vagococcus teuberi (Prokaryotes > Bacteria > Bacilli > Vagococcus)
The steps and any description are KEGG's general ones. This genome's genes are matched to them by orthology.
Class: Metabolism > Carbohydrate metabolism

## Reactions
- D-Fructose 6-phosphate <=> D-Mannose 6-phosphate. D-Mannose 6-phosphate <=> D-Fructose 6-phosphate (R00772, EC 5.3.1.8). Catalysed by mannose-6-phosphate isomerase: BHY08_07015.
- D-Fructose 6-phosphate => D-Fructose 1,6-bisphosphate. ATP + D-Fructose 6-phosphate <=> ADP + D-Fructose 1,6-bisphosphate (R00756, EC 2.7.1.11). Catalysed by 6-phosphofructokinase 1: BHY08_06270.
- D-Fructose 1,6-bisphosphate => D-Fructose 6-phosphate. D-Fructose 1,6-bisphosphate + H2O <=> D-Fructose 6-phosphate + Orthophosphate (R00762, EC 3.1.3.11). Catalysed by fructose-1,6-bisphosphatase III: BHY08_02580.
- D-Fructose 1,6-bisphosphate <=> D-Glyceraldehyde 3-phosphate. D-Fructose 1,6-bisphosphate <=> Glycerone phosphate + D-Glyceraldehyde 3-phosphate (R01068, EC 4.1.2.13). Catalysed by fructose-bisphosphate aldolase, class I: BHY08_07095; fructose-bisphosphate aldolase, class II: BHY08_03715.
- D-Glyceraldehyde 3-phosphate <=> Glycerone phosphate (R01015, EC 5.3.1.1). Catalysed by triosephosphate isomerase (TIM): BHY08_06585.
- D-Fructose 1-phosphate <=> Glycerone phosphate + D-Glyceraldehyde (R02568, EC 4.1.2.13). Catalysed by fructose-bisphosphate aldolase, class I: BHY08_07095; fructose-bisphosphate aldolase, class II: BHY08_03715.
- D-Fructose 1-phosphate => D-Fructose 1,6-bisphosphate. ATP + D-Fructose 1-phosphate <=> ADP + D-Fructose 1,6-bisphosphate (R13203, EC 2.7.1.56). Catalysed by 1-phosphofructokinase: BHY08_01025.
- D-Fructose => D-Fructose 1-phosphate. Protein N(pi)-phospho-L-histidine + D-Fructose <=> Protein histidine + D-Fructose 1-phosphate (R03232, EC 2.7.1.202). Catalysed by fructose PTS system EIIBC or EIIC component: BHY08_01030.
- D-Mannose => D-Mannose 6-phosphate. Protein N(pi)-phospho-L-histidine + D-Mannose <=> Protein histidine + D-Mannose 6-phosphate (R02630, EC 2.7.1.191). Catalysed by mannose PTS system EIIA component: BHY08_09930; mannose PTS system EIIAB component: BHY08_06865, BHY08_06870; mannose PTS system EIIC component: BHY08_06860; mannose PTS system EIID component: BHY08_06855, BHY08_09915.
- D-Sorbitol => Sorbitol 6-phosphate. Protein N(pi)-phospho-L-histidine + D-Sorbitol <=> Protein histidine + Sorbitol 6-phosphate (R05820, EC 2.7.1.198). Catalysed by glucitol/sorbitol PTS system EIIA component: BHY08_02885.
